# Photosynthesis > photophosphorylation > photosystem II > photosynthetic acclimation > regulatory phosphorylation > phosphatase (PPH1/TAP38)

Organism: Triticum turgidum
Source: MapMan bin assignment (PLAZA 5.0)

Genes assigned to this bin (2):
- TRITD3Av1G125370
- TRITD3Bv1G116860

Identifier: 1.1.1.5.1.3
Parent bin: Photosynthesis > photophosphorylation > photosystem II > photosynthetic acclimation > regulatory phosphorylation
